Organism: Sorghum bicolor
Source: MapMan bin assignment (PLAZA 5.0)

Genes assigned to this bin (1):
- LOC8074131 (eukaryotic translation initiation factor 4E-1)

MapMan bin: Protein biosynthesis > translation initiation > mRNA loading > eIF4F mRNA unwinding complex > component eIF4E
Identifier: 17.4.2.3.1
Parent bin: Protein biosynthesis > translation initiation > mRNA loading > eIF4F mRNA unwinding complex
